Coenzyme A biosynthesis in Rhodococcus koreensis

Class: Cofactor biosynthesis. Proteins placed by automatic annotation (unreviewed entries).

Sub-pathway: CoA from (R)-pantothenate
Step 1 of 5: pantothenate kinase (EC 2.7.1.33). Genes: coaA (SAMN04490239_3020, A0A1H4Q2N8), coaX (SAMN04490239_4711, A0A1H4TV83)
  (R)-pantothenate + ATP = (R)-4'-phosphopantothenate + ADP + H(+) [RHEA:16373]
Step 3 of 5: phosphopantothenoylcysteine decarboxylase (EC 4.1.1.36); phosphopantothenate--cysteine ligase (CTP) (EC 6.3.2.5). Genes: coaBC (SAMN04490239_1928, A0A1H4MR48)
  N-[(R)-4-phosphopantothenoyl]-L-cysteine + H(+) = (R)-4'-phosphopantetheine + CO2 [RHEA:16793]
  (R)-4'-phosphopantothenate + L-cysteine + CTP = N-[(R)-4-phosphopantothenoyl]-L-cysteine + CMP + diphosphate + H(+) [RHEA:19397]
Step 4 of 5: pantetheine-phosphate adenylyltransferase (EC 2.7.7.3). Genes: coaD (SAMN04490239_2345, A0A1H4NNI4)
  (R)-4'-phosphopantetheine + ATP + H(+) = 3'-dephospho-CoA + diphosphate [RHEA:19801]
Step 5 of 5: dephospho-CoA kinase (EC 2.7.1.24). Genes: coaE (SAMN04490239_8509, A0A1H5B518)
  3'-dephospho-CoA + ATP = ADP + CoA + H(+) [RHEA:18245]
